Oxidative phosphorylation in Saccharomycodes ludwigii

Class: Energy metabolism. Proteins placed by automatic annotation (unreviewed entries).

Other members. Genes: SCODWIG_00209 (A0A376B177), SCODWIG_02079 (A0A376B6L3), SCODWIG_02665 (A0A376B8Q6)
